7,8-dihydroneopterin triphosphate biosynthesis in Cryptococcus wingfieldii CBS 7118

Class: Cofactor biosynthesis. Proteins placed by automatic annotation (unreviewed entries).

Other members. Genes: L198_03599 (A0A1E3JCE5)
